Pathway: Glycolysis / Gluconeogenesis - Ralstonia insidiosa
KEGG pathway rin00010
Organism: Ralstonia insidiosa (Prokaryotes > Bacteria > Betaproteobacteria > Ralstonia)
Derived from the reference map by orthology, which does not show that the pathway is active here.
Class: Metabolism > Carbohydrate metabolism

Gluconeogenesis, oxaloacetate => fructose-6P (module M00003, complete in this genome)
1. Oxaloacetate => Phosphoenolpyruvate. GTP + Oxaloacetate <=> GDP + Phosphoenolpyruvate + CO2 (R00431, EC 4.1.1.32). Catalysed by phosphoenolpyruvate carboxykinase (GTP): ACS15_3886. Alternatively: ITP + Oxaloacetate <=> IDP + Phosphoenolpyruvate + CO2 (R00726, EC 4.1.1.32). Catalysed by phosphoenolpyruvate carboxykinase (GTP): ACS15_3886.
2. Phosphoenolpyruvate <=> 2-Phospho-D-glycerate. 2-Phospho-D-glycerate <=> Phosphoenolpyruvate + H2O (R00658, EC 4.2.1.11). Catalysed by enolase 1/2/3: ACS15_1890, ACS15_2272.
3. 2-Phospho-D-glycerate <=> 3-Phospho-D-glycerate (R01518, EC 5.4.2.11). Catalysed by 2,3-bisphosphoglycerate-dependent phosphoglycerate mutase: gpmA (ACS15_0316); 2,3-bisphosphoglycerate-dependent phosphoglycerate mutase: ACS15_0501.
4. 3-Phospho-D-glycerate <=> 3-Phospho-D-glyceroyl phosphate. ATP + 3-Phospho-D-glycerate <=> ADP + 3-Phospho-D-glyceroyl phosphate (R01512, EC 2.7.2.3). Catalysed by phosphoglycerate kinase: ACS15_0609.
5. 3-Phospho-D-glyceroyl phosphate <=> D-Glyceraldehyde 3-phosphate. D-Glyceraldehyde 3-phosphate + Orthophosphate + NAD+ <=> 3-Phospho-D-glyceroyl phosphate + NADH + H+ (R01061, EC 1.2.1.12). Catalysed by glyceraldehyde 3-phosphate dehydrogenase (phosphorylating): gap (ACS15_3031).
6. D-Glyceraldehyde 3-phosphate <=> Glycerone phosphate (R01015, EC 5.3.1.1). Catalysed by triosephosphate isomerase (TIM): tpiA (ACS15_1099).
7. Glycerone phosphate + D-Glyceraldehyde 3-phosphate <=> D-Fructose 1,6-bisphosphate. D-Fructose 1,6-bisphosphate <=> Glycerone phosphate + D-Glyceraldehyde 3-phosphate (R01068, EC 4.1.2.13). Catalysed by fructose-bisphosphate aldolase, class II: fba (ACS15_0611).
8. D-Fructose 1,6-bisphosphate => D-Fructose 6-phosphate. D-Fructose 1,6-bisphosphate + H2O <=> D-Fructose 6-phosphate + Orthophosphate (R00762, EC 3.1.3.11). Catalysed by fructose-1,6-bisphosphatase I: ACS15_1047.

Pyruvate oxidation, pyruvate => acetyl-CoA (module M00307, complete in this genome)
1. Pyruvate + Thiamin diphosphate => 2-(alpha-Hydroxyethyl)thiamine diphosphate. Pyruvate + Thiamin diphosphate <=> 2-(alpha-Hydroxyethyl)thiamine diphosphate + CO2 (R00014, EC 1.2.4.1). Catalysed by pyruvate dehydrogenase E1 component: aceE (ACS15_1534).
2. 2-(alpha-Hydroxyethyl)thiamine diphosphate + Enzyme N6-(lipoyl)lysine <=> [Dihydrolipoyllysine-residue acetyltransferase] S-acetyldihydrolipoyllysine + Thiamin diphosphate (R03270, EC 1.2.4.1). Catalysed by pyruvate dehydrogenase E1 component: aceE.
3. [Dihydrolipoyllysine-residue acetyltransferase] S-acetyldihydrolipoyllysine <=> Acetyl-CoA + Enzyme N6-(dihydrolipoyl)lysine. Acetyl-CoA + Enzyme N6-(dihydrolipoyl)lysine <=> CoA + [Dihydrolipoyllysine-residue acetyltransferase] S-acetyldihydrolipoyllysine (R02569, EC 2.3.1.12). Catalysed by pyruvate dehydrogenase E2 component (dihydrolipoyllysine-residue acetyltransferase): aceF (ACS15_1535).
* Alternative to steps 1-3: Pyruvate => Acetyl-CoA. Pyruvate + CoA + NAD+ <=> Acetyl-CoA + CO2 + NADH + H+ (R00209, EC 1.2.1.104). Catalysed by pyruvate dehydrogenase E1 component: aceE; dihydrolipoyl dehydrogenase: ACS15_1537, ACS15_2101; pyruvate dehydrogenase E2 component (dihydrolipoyllysine-residue acetyltransferase): aceF.
4. Enzyme N6-(dihydrolipoyl)lysine <=> Enzyme N6-(lipoyl)lysine. Enzyme N6-(dihydrolipoyl)lysine + NAD+ <=> Enzyme N6-(lipoyl)lysine + NADH + H+ (R07618, EC 1.8.1.4). Catalysed by dihydrolipoyl dehydrogenase: ACS15_1537, ACS15_2101.

Glycolysis (Embden-Meyerhof pathway), glucose => pyruvate (module M00001, partly present)
1. alpha-D-Glucose => alpha-D-Glucose 6-phosphate. ATP + alpha-D-Glucose <=> ADP + alpha-D-Glucose 6-phosphate (R01786, EC 2.7.1.2). Catalysed by glucokinase: glk (ACS15_5325).
2. alpha-D-Glucose 6-phosphate <=> D-Fructose 6-phosphate (R13199, EC 5.3.1.9). Catalysed by glucose-6-phosphate isomerase: ACS15_1630.
3. D-Fructose 6-phosphate => D-Fructose 1,6-bisphosphate. Reaction R00756 or R05805. No gene is listed for this step.
4. D-Fructose 1,6-bisphosphate <=> Glycerone phosphate + D-Glyceraldehyde 3-phosphate. Reaction R01068 (fba), as in step 7 of module M00003.
5. Glycerone phosphate <=> D-Glyceraldehyde 3-phosphate. Reaction R01015 (tpiA), as in step 6 of module M00003.
6. D-Glyceraldehyde 3-phosphate <=> 3-Phospho-D-glyceroyl phosphate. Reaction R01061 (gap), as in step 5 of module M00003.
7. 3-Phospho-D-glyceroyl phosphate <=> 3-Phospho-D-glycerate. Reaction R01512 (ACS15_0609), as in step 4 of module M00003.
8. 3-Phospho-D-glycerate <=> 2-Phospho-D-glycerate. Reaction R01518 (gpmA, ACS15_0501), as in step 3 of module M00003.
9. 2-Phospho-D-glycerate <=> Phosphoenolpyruvate. Reaction R00658 (ACS15_1890, ACS15_2272), as in step 2 of module M00003.
10. Phosphoenolpyruvate => Pyruvate. ATP + Pyruvate <=> ADP + Phosphoenolpyruvate (R00200, EC 2.7.1.40). Catalysed by pyruvate kinase: ACS15_0610, ACS15_3580.

Further reactions
* alpha-D-Glucose <=> beta-D-Glucose (R01602, EC 5.1.3.3). Catalysed by aldose 1-epimerase: ACS15_2310, ACS15_3036.
* beta-D-Glucose => beta-D-Glucose 6-phosphate. ATP + beta-D-Glucose <=> ADP + beta-D-Glucose 6-phosphate (R01600, EC 2.7.1.2). Catalysed by glucokinase: glk.
* alpha-D-Glucose 6-phosphate <=> beta-D-Glucose 6-phosphate (R02739, EC 5.3.1.9). Catalysed by glucose-6-phosphate isomerase: ACS15_1630.
* alpha-D-Glucose 6-phosphate <=> beta-D-Fructose 6-phosphate (R02740, EC 5.3.1.9). Catalysed by glucose-6-phosphate isomerase: ACS15_1630.
* Pyruvate <=> Phosphoenolpyruvate. ATP + Pyruvate + H2O <=> AMP + Phosphoenolpyruvate + Orthophosphate (R00199, EC 2.7.9.2). Catalysed by pyruvate, water dikinase: ppsA (ACS15_1930).
* Acetate => Acetyl-CoA. ATP + Acetate + CoA <=> AMP + Diphosphate + Acetyl-CoA (R00235, EC 6.2.1.1). Catalysed by acetyl-CoA synthetase: acs (ACS15_1222), ACS15_4031, ACS15_5715.
* Acetaldehyde <=> Acetate. Acetaldehyde + NAD+ + H2O <=> Acetate + NADH + H+ (R00710, EC 1.2.1.3). Catalysed by aldehyde dehydrogenase (NAD+): ACS15_1782, ACS15_2593.
* Acetaldehyde <=> Acetate. Acetaldehyde + NADP+ + H2O <=> Acetate + NADPH + H+ (R00711, EC 1.2.1.-). Catalysed by aldehyde dehydrogenase: ACS15_4565.
* Ethanol <=> Acetaldehyde. Ethanol + NAD+ <=> Acetaldehyde + NADH + H+ (R00754, EC 1.1.1.1). Catalysed by S-(hydroxymethyl)glutathione dehydrogenase / alcohol dehydrogenase: ACS15_0649; alcohol dehydrogenase, propanol-preferring: ACS15_4597.
* D-Glucose 1-phosphate <=> alpha-D-Glucose 6-phosphate (R00959, EC 5.4.2.2). Catalysed by phosphomannomutase / phosphoglucomutase: ACS15_0778.
* Ethanol <=> Acetaldehyde. Ethanol + 2 Ferricytochrome c <=> 2 Ferrocytochrome c + Acetaldehyde + 2 H+ (R05198, EC 1.1.2.8). Catalysed by alcohol dehydrogenase (cytochrome c): ACS15_4560.

Other genes on the map
* ACS15_2997: cytochrome c family protein [K06150; EC 1.1.99.3]

Modules complete in this genome
* Glycolysis, core module involving three-carbon compounds (M00002)
* Gluconeogenesis, oxaloacetate => fructose-6P (M00003)
* Pyruvate oxidation, pyruvate => acetyl-CoA (M00307)
